Pathway: Monobactam biosynthesis - Congregibacter variabilis
KEGG pathway cvb00261
Organism: Congregibacter variabilis (Prokaryotes > Bacteria > other Gammaproteobacteria > Congregibacter)
Projected from a reference pathway through KEGG orthologs, so not all of it need apply to this organism.
Class: Metabolism > Biosynthesis of other secondary metabolites

Monobactams are beta-lactam antibiotics containing a monocyclic beta-lactam nucleus, which is structurally different from penicillin and cephalosporin core structures with another fused ring. This diagram shows biosynthesis of nocardicin A, a naturally occurring monobactam, via the pentapeptide formed by condensation of L-4-hydroxyphenylglycine (L-pHPG), L-arginine and L-serine. Other naturally occurring monobactams are also shown but the biosynthetic pathway is not yet fully characterized. Sulfazecin and other 3-aminomonobactamic acid derivatives are derived from serine or threonine, and tabtoxinine-beta-lactam is a phytotoxin. Aztreonam, a synthetic monobactam originally isolated as SQ 26,180 from Chromobacterium violaceum, is the first clinically used monobactam.

Reactions
L-Aspartate => 4-Phospho-L-aspartate. ATP + L-Aspartate <=> ADP + 4-Phospho-L-aspartate (R00480, EC 2.7.2.4). Catalysed by aspartate kinase: R0135_00205.
Sulfate => Adenylyl sulfate. ATP + Sulfate <=> Diphosphate + Adenylyl sulfate (R00529, EC 2.7.7.4). Catalysed by sulfate adenylyltransferase: sat (R0135_07045).
Pyruvate + L-Aspartate 4-semialdehyde => (2S,4S)-4-Hydroxy-2,3,4,5-tetrahydrodipicolinate. L-Aspartate 4-semialdehyde + Pyruvate <=> (2S,4S)-4-Hydroxy-2,3,4,5-tetrahydrodipicolinate + H2O (R10147, EC 4.3.3.7). Catalysed by 4-hydroxy-tetrahydrodipicolinate synthase: dapA (R0135_17530).
(2S,4S)-4-Hydroxy-2,3,4,5-tetrahydrodipicolinate => 2,3,4,5-Tetrahydrodipicolinate. 2,3,4,5-Tetrahydrodipicolinate + NAD+ + H2O <=> (2S,4S)-4-Hydroxy-2,3,4,5-tetrahydrodipicolinate + NADH + H+ (R04198, EC 1.17.1.8). Catalysed by 4-hydroxy-tetrahydrodipicolinate reductase: dapB (R0135_16640).
(2S,4S)-4-Hydroxy-2,3,4,5-tetrahydrodipicolinate => 2,3,4,5-Tetrahydrodipicolinate. 2,3,4,5-Tetrahydrodipicolinate + NADP+ + H2O <=> (2S,4S)-4-Hydroxy-2,3,4,5-tetrahydrodipicolinate + NADPH + H+ (R04199, EC 1.17.1.8). Catalysed by 4-hydroxy-tetrahydrodipicolinate reductase: dapB.

Other genes on the map
R0135_03885: aspartate-semialdehyde dehydrogenase [K00133; EC 1.2.1.11]
